One subsystem of EMBL GEMs Marivita cryptomonadis CL SK44, a genome-scale metabolic model of Marivita cryptomonadis CL SK44: 59 reactions and 37 genes.
The model file names no subsystems; reactions are grouped by the subsystem or pathway that their identifiers have in BiGG, VMH, KEGG or MetaCyc, so a group may be only a fragment of its pathway.

1. Acyl-CoA dehydrogenase (butanoyl-CoA), EC 1.3.99.3
   Butanoyl-CoA + FAD <-> Crotonoyl-CoA + FADH2  (cytosol)
   Genes: MCRY_RS13170 or MCRY_RS13900 or WP_085631818.1 or MCRY_RS16295

2. 3-hydroxyacyl-CoA dehydratase (3-hydroxybutanoyl-CoA), EC 4.2.1.55
   (S)-3-Hydroxybutanoyl-CoA <-> Crotonoyl-CoA + H2O  (cytosol)
   Genes: MCRY_RS00020 or MCRY_RS05065 or MCRY_RS05590 or MCRY_RS06230 or MCRY_RS23530 or MCRY_RS16050

3. Acyl-CoA dehydrogenase (hexanoyl-CoA), EC 1.3.99.3
   FAD + Hexanoyl-CoA (n-C6:0CoA) <-> FADH2 + Trans-Hex-2-enoyl-CoA  (cytosol)
   Genes: MCRY_RS13170 or MCRY_RS13900 or WP_085631818.1 or MCRY_RS16295

4. 3-hydroxyacyl-CoA dehydratase (3-hydroxyhexanoyl-CoA), EC 4.2.1.74
   (S)-3-Hydroxyhexanoyl-CoA <-> H2O + Trans-Hex-2-enoyl-CoA  (cytosol)
   Genes: MCRY_RS00020 or MCRY_RS05065 or MCRY_RS05590 or MCRY_RS23530 or MCRY_RS16050

5. Acyl-CoA dehydrogenase (octanoyl-CoA), EC 1.3.99.3
   FAD + Octanoyl-CoA (n-C8:0CoA) <-> FADH2 + Trans-Oct-2-enoyl-CoA  (cytosol)
   Genes: MCRY_RS13170 or MCRY_RS13900 or MCRY_RS16295

6. 3-hydroxyacyl-CoA dehydratase (3-hydroxyoctanoyl-CoA), EC 4.2.1.74
   (S)-3-Hydroxyoctanoyl-CoA <-> H2O + Trans-Oct-2-enoyl-CoA  (cytosol)
   Genes: MCRY_RS00020 or MCRY_RS05065 or MCRY_RS05590 or MCRY_RS23530 or MCRY_RS16050

7. Acyl-CoA dehydrogenase (dodecanoyl-CoA), EC 1.3.99.3
   Dodecanoyl-CoA (n-C12:0CoA) + FAD -> Trans-Dodec-2-enoyl-CoA + FADH2  (cytosol)
   Genes: MCRY_RS13170 or MCRY_RS13900 or MCRY_RS16295

8. 3-hydroxyacyl-CoA dehydratase (3-hydroxydodecanoyl-CoA), EC 4.2.1.74
   (S)-3-Hydroxydodecanoyl-CoA <-> Trans-Dodec-2-enoyl-CoA + H2O  (cytosol)
   Genes: MCRY_RS00020 or MCRY_RS05065 or MCRY_RS05590 or MCRY_RS23530 or MCRY_RS16050

9. Acyl-CoA dehydrogenase (tetradecanoyl-CoA), EC 1.3.99.3
   FAD + Tetradecanoyl-CoA (n-C14:0CoA) <-> FADH2 + Trans-Tetradec-2-enoyl-CoA  (cytosol)
   Genes: MCRY_RS13170 or MCRY_RS13900 or MCRY_RS16295

10. 3-cis-2-trans-enoyl-CoA isomerase, EC 5.3.3.8
   Tetradecenoyl-CoA (n-C14:1CoA) <-> Trans-Tetradec-2-enoyl-CoA  (cytosol)
   Genes: MCRY_RS05065 or MCRY_RS05590 or WP_085631415.1 or MCRY_RS16050

11. 3-hydroxyacyl-CoA dehydratase (3-hydroxytetradecanoyl-CoA), EC 4.2.1.74
   (S)-3-Hydroxytetradecanoyl-CoA <-> H2O + Trans-Tetradec-2-enoyl-CoA  (cytosol)
   Genes: MCRY_RS00020 or MCRY_RS05065 or MCRY_RS05590 or MCRY_RS23530 or MCRY_RS16050

12. Acyl-CoA dehydrogenase (octadecanoyl-CoA)
   FAD + Stearoyl-CoA (n-C18:0CoA) <-> FADH2 + Trans-Octadec-2-enoyl-CoA  (cytosol)
   Genes: MCRY_RS13170 or MCRY_RS13900 or MCRY_RS16295

13. 3-cis-2-trans-enoyl-CoA isomerase, EC 5.3.3.8
   Octadecenoyl-CoA (n-C18:1CoA) <-> Trans-Octadec-2-enoyl-CoA  (cytosol)
   Genes: MCRY_RS05065 or MCRY_RS05590 or WP_085631415.1 or MCRY_RS16050

14. 3-hydroxyacyl-CoA dehydratase (3-hydroxyoctadecanoyl-CoA), EC 4.2.1.134
   (S)-3-Hydroxyoctadecanoyl-CoA <-> H2O + Trans-Octadec-2-enoyl-CoA  (cytosol)
   Genes: MCRY_RS05065 or MCRY_RS05590 or MCRY_RS23530 or MCRY_RS16050

15. 3-cis-2-trans-enoyl-CoA isomerase, EC 5.3.3.8
   Hexadecenoyl-CoA (n-C16:1CoA) <-> Trans-Hexadec-2-enoyl-CoA  (cytosol)
   Genes: MCRY_RS05065 or MCRY_RS05590 or WP_085631415.1 or MCRY_RS16050

16. Acyl-CoA dehydrogenase (hexadecanoyl-CoA), EC 1.3.99.3
   FAD + Palmitoyl-CoA (n-C16:0CoA) <-> FADH2 + Trans-Hexadec-2-enoyl-CoA  (cytosol)
   Genes: MCRY_RS13170 or MCRY_RS13900 or MCRY_RS16295

17. 3-hydroxyacyl-CoA dehydratase (3-hydroxyhexadecanoyl-CoA), EC 4.2.1.74
   (S)-3-Hydroxyhexadecanoyl-CoA <-> H2O + Trans-Hexadec-2-enoyl-CoA  (cytosol)
   Genes: MCRY_RS00020 or MCRY_RS05065 or MCRY_RS05590 or MCRY_RS23530 or MCRY_RS16050

18. Acetyl-CoA C-acetyltransferase, EC 2.3.1.9
   2 Acetyl-CoA <-> Acetoacetyl-CoA + CoA  (cytosol)
   Genes: pcaF or MCRY_RS12570 or MCRY_RS16275

19. 3-hydroxyacyl-CoA dehydrogenase (acetoacetyl-CoA), EC 1.1.1.35
   Acetoacetyl-CoA + H+ + NADH <-> (S)-3-Hydroxybutanoyl-CoA + NAD+  (cytosol)
   Genes: MCRY_RS03560 or MCRY_RS13905 or MCRY_RS23530

20. 3-hydroxyacyl-CoA dehydrogenase (acetoacetyl-CoA), EC 1.1.1.35
   (S)-3-Hydroxybutanoyl-CoA + NAD+ -> Acetoacetyl-CoA + H+ + NADH  (cytosol)
   Genes: MCRY_RS06230 or MCRY_RS11465 or MCRY_RS23530 or WP_085631415.1

21. 3-ketoacyl-CoA thiolase, EC 2.3.1.9
   Acetoacetyl-CoA + CoA -> 2 Acetyl-CoA  (cytosol)
   Genes: MCRY_RS12790

22. Acetyl-CoA C-acyltransferase (butanoyl-CoA) (r), EC 2.3.1.9
   Acetyl-CoA + Butanoyl-CoA <-> 3-Oxohexanoyl-CoA + CoA  (cytosol)
   Genes: MCRY_RS12570 or MCRY_RS16275

23. 3-hydroxyacyl-CoA dehydrogenase (3-oxohexanoyl-CoA), EC 1.1.1.35
   3-Oxohexanoyl-CoA + H+ + NADH <-> (S)-3-Hydroxyhexanoyl-CoA + NAD+  (cytosol)
   Genes: MCRY_RS03560 or MCRY_RS13905 or MCRY_RS23530

24. 3-hydroxyacyl-CoA dehydrogenase (3-oxohexanoyl-CoA), EC 1.1.1.35
   (S)-3-Hydroxyhexanoyl-CoA + NAD+ -> 3-Oxohexanoyl-CoA + H+ + NADH  (cytosol)
   Genes: MCRY_RS11465 or MCRY_RS23530 or WP_085631415.1

25. Acetyl-CoA C-acyltransferase (hexanoyl-CoA) (r), EC 2.3.1.9
   Acetyl-CoA + Hexanoyl-CoA (n-C6:0CoA) <-> 3-Oxooctanoyl-CoA + CoA  (cytosol)
   Genes: MCRY_RS16275

26. 3-hydroxyacyl-CoA dehydrogenase (3-oxooctanoyl-CoA), EC 1.1.1.35
   3-Oxooctanoyl-CoA + H+ + NADH <-> (S)-3-Hydroxyoctanoyl-CoA + NAD+  (cytosol)
   Genes: MCRY_RS03560 or MCRY_RS13905 or MCRY_RS23530

27. 3-hydroxyacyl-CoA dehydrogenase (3-oxooctanoyl-CoA), EC 1.1.1.35
   (S)-3-Hydroxyoctanoyl-CoA + NAD+ -> 3-Oxooctanoyl-CoA + H+ + NADH  (cytosol)
   Genes: MCRY_RS11465 or MCRY_RS23530 or WP_085631415.1

28. Acetyl-CoA C-acyltransferase (octanoyl-CoA) (r), EC 2.3.1.9
   Acetyl-CoA + Octanoyl-CoA (n-C8:0CoA) <-> 3-Oxodecanoyl-CoA + CoA  (cytosol)
   Genes: MCRY_RS16275

29. 3-hydroxyacyl-CoA dehydrogenase (3-oxodecanoyl-CoA), EC 1.1.1.35
   3-Oxodecanoyl-CoA + H+ + NADH <-> (S)-3-Hydroxydecanoyl-CoA + NAD+  (cytosol)
   Genes: MCRY_RS03560 or MCRY_RS13905 or MCRY_RS23530

30. 3-hydroxyacyl-CoA dehydratase (3-hydroxydecanoyl-CoA), EC 4.2.1.74
   (S)-3-Hydroxydecanoyl-CoA <-> Trans-Dec-2-enoyl-CoA + H2O  (cytosol)
   Genes: MCRY_RS00020 or MCRY_RS05065 or MCRY_RS05590 or MCRY_RS23530 or MCRY_RS16050

31. Acyl-CoA dehydrogenase (decanoyl-CoA), EC 1.3.99.3
   Decanoyl-CoA (n-C10:0CoA) + FAD <-> Trans-Dec-2-enoyl-CoA + FADH2  (cytosol)
   Genes: MCRY_RS13170 or MCRY_RS13900 or MCRY_RS16295

32. 3-hydroxyacyl-CoA dehydrogenase (3-oxodecanoyl-CoA), EC 1.1.1.35
   (S)-3-Hydroxydecanoyl-CoA + NAD+ -> 3-Oxodecanoyl-CoA + H+ + NADH  (cytosol)
   Genes: MCRY_RS11465 or MCRY_RS23530 or WP_085631415.1

33. Acetyl-CoA C-acyltransferase (dodecanoyl-CoA) (r), EC 2.3.1.9
   Acetyl-CoA + Dodecanoyl-CoA (n-C12:0CoA) <-> 3-Oxotetradecanoyl-CoA + CoA  (cytosol)
   Genes: MCRY_RS16275

34. 3-hydroxyacyl-CoA dehydrogenase (3-oxotetradecanoyl-CoA), EC 1.1.1.35
   3-Oxotetradecanoyl-CoA + H+ + NADH <-> (S)-3-Hydroxytetradecanoyl-CoA + NAD+  (cytosol)
   Genes: MCRY_RS03560 or MCRY_RS13905 or MCRY_RS23530

35. 3-hydroxyacyl-CoA dehydrogenase (3-oxotetradecanoyl-CoA), EC 1.1.1.35
   (S)-3-Hydroxytetradecanoyl-CoA + NAD+ -> 3-Oxotetradecanoyl-CoA + H+ + NADH  (cytosol)
   Genes: MCRY_RS11465 or MCRY_RS23530 or WP_085631415.1

36. Acetyl-CoA C-acyltransferase (tetradecanoyl-CoA) (r), EC 2.3.1.9
   Acetyl-CoA + Tetradecanoyl-CoA (n-C14:0CoA) <-> 3-Oxohexadecanoyl-CoA + CoA  (cytosol)
   Genes: MCRY_RS16275

37. 3-hydroxyacyl-CoA dehydrogenase (3-oxohexadecanoyl-CoA), EC 1.1.1.35
   3-Oxohexadecanoyl-CoA + H+ + NADH <-> (S)-3-Hydroxyhexadecanoyl-CoA + NAD+  (cytosol)
   Genes: MCRY_RS03560 or MCRY_RS13905 or MCRY_RS23530

38. 3-hydroxyacyl-CoA dehydrogenase (3-oxohexadecanoyl-CoA), EC 1.1.1.35
   (S)-3-Hydroxyhexadecanoyl-CoA + NAD+ -> 3-Oxohexadecanoyl-CoA + H+ + NADH  (cytosol)
   Genes: MCRY_RS11465 or MCRY_RS23530 or WP_085631415.1

39. Acetyl-CoA acyltransferase (hexadecanoyl-CoA), (r)
   3-Oxooctadecanoyl-CoA + CoA <-> Acetyl-CoA + Palmitoyl-CoA (n-C16:0CoA)  (cytosol)
   Genes: MCRY_RS16275

40. Acetyl-CoA carboxylase, EC 6.4.1.2
   Acetyl-CoA + ATP + Bicarbonate -> ADP + H+ + Malonyl-CoA + Phosphate  (cytosol)
   Genes: accD and MCRY_RS07210 and accC and accB

41. Malonyl-CoA-ACP transacylase, EC 2.3.1.86
   Acyl carrier protein + Malonyl-CoA <-> CoA + Malonyl-[acyl-carrier protein]  (cytosol)
   Genes: fabD

42. Fatty acid biosynthesis (n-C12:0)
   Acetoacetyl-ACP + 14 H+ + 4 Malonyl-[acyl-carrier protein] + 10 NADPH -> 4 Acyl carrier protein + 4 CO2 + Dodecanoyl-ACP (n-C12:0ACP) + 5 H2O + 10 NADP+  (cytosol)
   Genes: (MCRY_RS06970 and fabA and fabI and fabG) or (MCRY_RS06970 and fabI and fabZ and fabG) or (fabA and fabF and fabI and fabG) or (fabF and fabI and fabZ and fabG)

43. Acetyl-CoA ACP transacylase, EC 2.3.1.86
   Acyl carrier protein + Acetyl-CoA <-> Acetyl-ACP + CoA  (cytosol)
   Genes: MCRY_RS06970 or fabF or MCRY_RS13360 or (MCRY_RS13360 and MCRY_RS16640)

44. Beta-ketoacyl-ACP synthase, EC 2.3.1.86
   Acetyl-ACP + H+ + Malonyl-[acyl-carrier protein] -> Acyl carrier protein + Acetoacetyl-ACP + CO2  (cytosol)
   Genes: MCRY_RS06970 or fabF or MCRY_RS13360 or MCRY_RS20480 or (MCRY_RS13360 and MCRY_RS20480)

45. Fatty acid biosynthesis (n-C14:0)
   Acetoacetyl-ACP + 17 H+ + 5 Malonyl-[acyl-carrier protein] + 12 NADPH -> 5 Acyl carrier protein + 5 CO2 + 6 H2O + Myristoyl-ACP (n-C14:0ACP) + 12 NADP+  (cytosol)
   Genes: (MCRY_RS06970 and fabA and fabI and fabG) or (MCRY_RS06970 and fabI and fabZ and fabG) or (fabA and fabF and fabI and fabG) or (fabF and fabI and fabZ and fabG) or (fabI and fabZ and MCRY_RS16820 and MCRY_RS20480)

46. Fatty acid biosynthesis (n-C14:1)
   Acetoacetyl-ACP + 16 H+ + 5 Malonyl-[acyl-carrier protein] + 11 NADPH -> 5 Acyl carrier protein + 5 CO2 + 6 H2O + 11 NADP+ + Cis-tetradec-7-enoyl-[acyl-carrier protein] (n-C14:1)  (cytosol)
   Genes: MCRY_RS06970 and fabA and fabI and fabZ and fabG

47. Fatty acid biosynthesis (n-C16:0)
   Acetoacetyl-ACP + 20 H+ + 6 Malonyl-[acyl-carrier protein] + 14 NADPH -> 6 Acyl carrier protein + 6 CO2 + 7 H2O + 14 NADP+ + Palmitoyl-ACP (n-C16:0ACP)  (cytosol)
   Genes: (MCRY_RS06970 and fabA and fabI and fabG) or (MCRY_RS06970 and fabI and fabZ and fabG) or (fabA and fabF and fabI and fabG) or (fabF and fabI and fabZ and fabG) or (fabI and fabZ and MCRY_RS16820 and MCRY_RS20480)

48. Fatty acid biosynthesis (n-C16:1)
   Acetoacetyl-ACP + 19 H+ + 6 Malonyl-[acyl-carrier protein] + 13 NADPH -> 6 Acyl carrier protein + 6 CO2 + 7 H2O + Cis-hexadec-9-enoyl-[acyl-carrier protein] (n-C16:1) + 13 NADP+  (cytosol)
   Genes: MCRY_RS06970 and fabA and fabI and fabZ and fabG

49. Fatty acid biosynthesis (n-C18:1)
   Acetoacetyl-ACP + 22 H+ + 7 Malonyl-[acyl-carrier protein] + 15 NADPH -> 7 Acyl carrier protein + 7 CO2 + 8 H2O + 15 NADP+ + Cis-octadec-11-enoyl-[acyl-carrier protein] (n-C18:1)  (cytosol)
   Genes: (fabI and fabZ and MCRY_RS16820 and MCRY_RS20480) or (MCRY_RS06970 and fabA and fabF and fabI and fabZ and fabG)

50. 3-hydroxy-myristoyl-ACP synthesis
   Dodecanoyl-ACP (n-C12:0ACP) + 2 H+ + Malonyl-[acyl-carrier protein] + NADPH -> (R)-3-Hydroxytetradecanoyl-[acyl-carrier protein] + Acyl carrier protein + CO2 + NADP+  (cytosol)
   Genes: (MCRY_RS06970 and fabG) or (fabF and fabG) or (MCRY_RS05695 and MCRY_RS13360 and MCRY_RS20480) or (phbB and MCRY_RS13360 and MCRY_RS20480) or (MCRY_RS13360 and MCRY_RS16725 and MCRY_RS20480)

51. Beta-ketoacyl-ACP synthase (2), EC 2.3.1.180
   Acetyl-CoA + H+ + Malonyl-[acyl-carrier protein] -> Acetoacetyl-ACP + CO2 + CoA  (cytosol)
   Genes: fabF or MCRY_RS13360 or (MCRY_RS13360 and MCRY_RS20480)

52. Malonyl-ACP decarboxylase, EC 4.1.1.87
   H+ + Malonyl-[acyl-carrier protein] -> Acetyl-ACP + CO2  (cytosol)
   Genes: MCRY_RS06970 or fabF or MCRY_RS13360 or MCRY_RS20480

53. Acetyl-CoA C-acyltransferase (decanoyl-CoA) (r), EC 2.3.1.9
   3-Oxododecanoyl-CoA + CoA -> Acetyl-CoA + Decanoyl-CoA (n-C10:0CoA)  (cytosol)
   Genes: MCRY_RS16275

54. CDP-Diacylglycerol pyrophostatase (Ecoli)
   H2O + 0.02 CDPdiacylglycerol (E coli) -> CMP + 2 H+ + 0.02 Phosphatidate (E.coli)  (cytosol)

55. CDP-Diacylglycerol synthetase (Ecoli)
   CTP + H+ + 0.02 Phosphatidate (E.coli) <-> Diphosphate + 0.02 CDPdiacylglycerol (E coli)  (cytosol)
   Genes: MCRY_RS14155

56. 3-hydroxyacyl-CoA dehydrogenase (3-oxododecanoyl-CoA), EC 1.1.1.35
   3-Oxododecanoyl-CoA + H+ + NADH <-> (S)-3-Hydroxydodecanoyl-CoA + NAD+  (cytosol)
   Genes: MCRY_RS03560 or MCRY_RS13905 or MCRY_RS23530

57. 3-hydroxyacyl-CoA dehydrogenase (3-oxododecanoyl-CoA), EC 1.1.1.35
   (S)-3-Hydroxydodecanoyl-CoA + NAD+ -> 3-Oxododecanoyl-CoA + H+ + NADH  (cytosol)
   Genes: MCRY_RS11465 or MCRY_RS23530 or WP_085631415.1

58. 3-hydroxyacyl-CoA dehydrogenase (3-oxooctadecanoyl-CoA), peroxisomal, EC 1.1.1.35
   3-Oxooctadecanoyl-CoA + H+ + NADH <-> (S)-3-Hydroxyoctadecanoyl-CoA + NAD+  (cytosol)
   Genes: MCRY_RS03560 or MCRY_RS13905 or MCRY_RS23530

59. 3-hydroxyacyl-CoA dehydrogenase (3-oxooctadecanoyl-CoA), EC 1.1.1.35
   (S)-3-Hydroxyoctadecanoyl-CoA + NAD+ -> 3-Oxooctadecanoyl-CoA + H+ + NADH  (cytosol)
   Genes: MCRY_RS23530 or WP_085631415.1

Subsystem: Membrane Lipid Metabolism